# LOC107435462 targets

Organism: Ziziphus jujuba
Source: PlantRegMap
Method: promoter scan with the factor's binding motif, no further support

Genes with the motif in their promoter (1759):
LOC107407626, LOC107413729, LOC107424198, LOC107408356, LOC107414588, LOC107418317, LOC107423585, LOC107408484, LOC107420774, LOC107427953, LOC107424713, LOC107419395, LOC107405138, LOC107429631, LOC107407950, LOC107414913, LOC107417959, LOC107413260, LOC107411928, LOC107433598, LOC107416420, LOC107425678, LOC107415060, LOC107412136, LOC107410620,
LOC107433781, LOC107431580, LOC107428491, LOC107410168, LOC107422453, LOC107428996, LOC107412478, LOC107420730, LOC107431323, LOC107433599, LOC107434309, LOC107408184, LOC107407849, LOC107427417, LOC107413203, LOC107421353, LOC107429703, LOC107433375, LOC107427050, LOC107408976, LOC107416602, LOC107409399, LOC107428125, LOC107408710, LOC107433815,
LOC107408295, LOC107412965, LOC107431831, LOC107419333, LOC107408237, LOC107412000, LOC107409243, LOC107404352, LOC107433683, LOC107422240, LOC107411214, LOC107416022, LOC107432141, LOC107409486, LOC107433050, LOC107427327, LOC107403639, LOC107412917, LOC107420555, LOC107407790, LOC107435736, LOC107409771, LOC107426442, LOC107409387, LOC107411365,
LOC107432357, LOC107413876, LOC107433649, LOC107415824, LOC107417963, LOC107409467, LOC107404235, LOC107428271, LOC107407906, LOC107415526, LOC107426661, LOC107417458, LOC107408679, LOC107430535, LOC107423816, LOC107418563, LOC107409714, LOC107405137, LOC107427797, LOC107403283, LOC107431691, LOC107409875, LOC107433942, LOC107435183, LOC107406232,
LOC107409742, LOC107434324, LOC107414622, LOC107424047, LOC107404912, LOC107409719, LOC107405953, LOC107406624, LOC107409133, LOC107409336, LOC107433987, LOC107428116, LOC107411896, LOC107435498, LOC107406761, LOC107427450, LOC107435529, LOC107409938, LOC107424679, LOC107435461, LOC107410219, LOC107419055, LOC107430813, LOC107418667, LOC107407833,
TRNAA-CGC, LOC107408075, LOC107410455, LOC107413475, LOC107424342, LOC107409989, LOC107407484, LOC107416685, LOC107435126, LOC107403987, LOC107412076, LOC107408413, LOC107414083, LOC107406975, LOC107416542, LOC107418267, LOC107427913, LOC107429849, LOC107409171, LOC107427488, LOC107428731, LOC107430965, LOC107434282, LOC107408319, LOC107415358,
LOC107408036, LOC107421934, LOC107421832, LOC107434875, LOC107422908, LOC107408359, LOC107431530, LOC107420521, LOC107409222, LOC107432519, LOC107409443, LOC107435156, LOC107404953, LOC107407827, LOC107433179, LOC107405322, LOC107404197, LOC107434246, LOC107408390, LOC107409421, LOC107430419, LOC107422160, LOC107419186, LOC107408357, LOC107435193,
LOC107409702, LOC107405326, LOC107403537, LOC107426098, LOC107408933, LOC107409082, LOC107407851, LOC107405801, LOC107403380, LOC107419377, LOC107429705, LOC107407972, LOC107422344, LOC107408842, LOC107406757, LOC107409086, LOC107408472, LOC107435940, LOC107421318, LOC107412334, LOC107407952, LOC107407856, LOC107408405, LOC107405331, LOC107405257,
LOC107407274, LOC107428600, LOC107423950, LOC107431467, LOC107417157, LOC107424124, LOC107408263, LOC107408985, LOC107405114, LOC107426939, LOC107415912, LOC107428528, LOC107419567, LOC107407927, LOC107435392, LOC107412026, LOC107423599, LOC107409458, LOC107434031, LOC107404559, LOC107429929, LOC107418154, LOC107414315, LOC107422509, LOC107422335,
LOC107407902, LOC107409371, LOC107411820, LOC107429820, LOC107411500, LOC107417921, LOC107424834, LOC107421200, LOC107431685, LOC107418309, LOC107432343, LOC107431552, LOC107404123, LOC107410362, LOC107426067, LOC107432627, TRNAA-AGC, LOC107428011, LOC107413883, LOC107415835, LOC107416222, LOC107408605, LOC107430805, LOC107429684, LOC107427690,
LOC107421656, LOC107409583, LOC107408627, LOC107428583, LOC107412834, LOC107426037, LOC107426745, LOC107429725, LOC107420966, LOC107425755, LOC107409213, LOC107432006, LOC107416305, LOC107421302, LOC107408893, LOC107404800, LOC107424796, LOC107420908, LOC107408406, LOC107431511, LOC107412718, LOC107430079, LOC107419177, LOC107407150, LOC107429838,
LOC107432312, LOC107423252, LOC107408383, LOC107404984, LOC107424360, LOC107433750, LOC107424716, LOC107414279, LOC107409507, LOC107435876, LOC107408458, LOC107421095, LOC107421821, LOC107412685, LOC107426597, LOC107404758, LOC107424522, LOC107406432, LOC107408743, LOC107417974, LOC107411079, LOC107424583, LOC107423308, LOC107418890, LOC107430840,
LOC107411522, LOC107424016, LOC107431649, LOC107424015, LOC107434472, LOC107426849, LOC107409003, LOC107431911, LOC107431121, LOC107409498, LOC107429603, LOC107408640, LOC107408652, LOC107418294, LOC107426029, LOC107409038, LOC107415064, LOC107422667, LOC107415398, LOC107418245, LOC107430179, LOC107425216, LOC107407478, LOC107434460, LOC107424718,
LOC107410257, LOC107415495, LOC107421830, LOC107424315, LOC107407167, LOC107423888, LOC107407609, LOC107405906, LOC107403640, LOC107428825, LOC107424982, LOC107422105, LOC107408033, LOC107433701, LOC107408024, LOC107426871, LOC107418477, LOC107432217, LOC107409664, LOC107413795, LOC107435678, LOC107410682, LOC107403876, LOC107410267, LOC107409267,
LOC107403266, LOC107417490, LOC107407590, LOC107428721, LOC107431838, LOC107409597, LOC107432414, LOC107427559, LOC107415160, LOC107424739, LOC107406923, LOC107430167, LOC107423113, LOC107421064, LOC107435318, LOC107414048, LOC107408919, LOC107434155, LOC107410826, LOC107410525, LOC107423510, LOC107416627, LOC107412358, LOC107416228, LOC107418100,
LOC107415218, LOC107403254, LOC107423978, LOC107416166, LOC107408391, LOC107417391, LOC107432387, LOC107407673, LOC107422925, LOC107433692, LOC107431720, LOC107408882, LOC107404196, LOC107431640, LOC107423009, LOC107412256, LOC107435090, LOC107429827, LOC107410733, LOC107408704, LOC107406721, LOC107419736, LOC107409119, LOC107408073, LOC107421491,
LOC107416598, LOC107420957, LOC107420438, LOC107413001, LOC107418599, LOC107434994, LOC107405743, LOC107425489, LOC107419867, LOC107406673, LOC107409911, LOC107417179, LOC107406736, LOC107418825, LOC107411495, LOC107410105, LOC107404639, LOC107406602, LOC107434674, LOC107414846, LOC107411536, LOC107410924, LOC107408081, LOC107434781, LOC107414128,
LOC107403871, LOC107429492, LOC107407880, LOC107405747, LOC107429347, LOC107407625, LOC107407188, LOC107423542, LOC107406076, LOC107408744, LOC107427779, LOC107408888, LOC107422186, LOC107408003, LOC107408854, LOC107420298, LOC107408696, LOC107413427, LOC107405963, LOC107408190, LOC107408242, LOC107406203, LOC107408368, LOC107405745, LOC107412518,
LOC107420873, LOC107433565, LOC107430968, LOC107403993, LOC107407604, LOC107423961, LOC107409905, LOC107418480, LOC107412264, LOC107408037, LOC107416460, LOC107405433, LOC107435303, LOC107408187, LOC107429329, LOC107433358, LOC107408047, LOC107409231, LOC107408321, LOC107410517, LOC107424903, LOC107408619, LOC107434469, LOC107404967, LOC107410066,
LOC107426818, LOC107403439, LOC107420885, LOC107425240, LOC107404225, LOC107434101, LOC107405525, LOC107421563, LOC107431780, LOC107415907, LOC107409874, LOC107414985, LOC107408364, LOC107406252, LOC107433387, LOC107424011, LOC107433238, LOC107414123, LOC107434143, LOC107433203, LOC107433779, LOC107433378, LOC107433256, LOC107434120, LOC107413839,
LOC107406933, LOC107408552, LOC107424140, LOC107430421, LOC107407428, LOC107433269, LOC107433178, LOC107405856, LOC107435987, LOC107425584, LOC107433025, LOC107409115, LOC107426215, LOC107428688, LOC107409256, LOC107415415, LOC107416276, LOC107429477, LOC107414623, LOC107418125, LOC107406805, LOC107405986, LOC107406889, LOC107409728, LOC107434551,
LOC107410504, LOC107429953, LOC107406145, LOC107404705, LOC107428076, LOC107420954, LOC107418062, LOC107421701, LOC107417852, LOC107409808, LOC107427998, LOC107409590, LOC107414220, LOC107434024, LOC107410050, LOC107409196, LOC107417262, LOC107427459, LOC107415057, LOC107430065, LOC107408471, LOC107409253, LOC107418686, LOC107409533, LOC107418589,
LOC107413110, LOC107408972, LOC107418743, LOC107409314, LOC107424603, LOC107417910, LOC107430898, LOC107430153, LOC107432497, LOC107407063, LOC107406424, LOC107428723, LOC107412330, LOC107433089, LOC107431823, LOC107408261, LOC107408788, LOC107430448, LOC107409454, LOC107410576, LOC107419636, LOC107404119, LOC107417713, LOC107408102, LOC107434109,
LOC107417732, LOC107432031, LOC107432807, LOC107408140, LOC107429632, LOC107406296, LOC107408379, LOC107423216, LOC107425342, LOC107408632, LOC107404760, LOC107421444, LOC107428459, LOC107423285, LOC107421695, LOC107411261, LOC107409321, LOC107409943, LOC107411768, LOC107424429, LOC107407587, LOC107412434, LOC107425726, LOC107418882, LOC107407953,
LOC107405739, LOC107432171, LOC107428067, LOC107404397, LOC107407158, LOC107410218, LOC107414270, LOC107430404, LOC107434438, LOC107407370, LOC107408566, LOC107409069, TRNAE-CUC, LOC107426604, LOC107409543, LOC107431632, LOC107408206, LOC107421367, LOC107407858, LOC107404558, LOC107407742, LOC107408422, LOC107414578, LOC107406368, LOC107418553,
LOC107417161, LOC107431970, LOC107421570, LOC107435901, LOC107408287, LOC107403576, LOC107412686, LOC107412200, LOC107435947, LOC107415550, LOC107418847, LOC107409563, LOC107421096, LOC107403580, LOC107408626, LOC107428633, LOC107413251, LOC107407202, LOC107427404, LOC107434651, LOC107431196, LOC107420920, LOC107429641, LOC107412678, LOC107416369,
LOC107429420, LOC107412356, LOC107406414, LOC107417670, LOC107412496, LOC107409464, LOC107424519, LOC107433439, LOC107431794, LOC107424171, LOC107416534, LOC107416223, LOC107405388, LOC107406345, LOC107415978, LOC107429964, LOC107408385, LOC107408918, LOC107427386, LOC107408227, LOC107412065, LOC107408366, LOC107426268, LOC107420416, LOC107419793,
LOC107429463, LOC107408685, LOC107417522, LOC107423936, LOC107428006, LOC107431752, LOC107405411, LOC107409753, LOC107411623, LOC107405686, LOC107424617, LOC107417440, LOC107430004, LOC107411339, LOC107431761, LOC107408049, LOC107408228, LOC107433980, LOC107416944, LOC107432280, LOC107433314, LOC107421343, LOC107407549, LOC107420705, LOC107435503,
LOC107432086, LOC107407069, LOC107414475, LOC107428612, LOC107415421, LOC107431072, LOC107433523, LOC107424597, LOC107416501, LOC107421680, LOC107425973, LOC107408719, LOC107418496, LOC107426441, LOC107420204, LOC107406171, LOC107416514, LOC107408838, LOC107417672, LOC107413121, LOC107431716, LOC107407547, LOC107429892, LOC107430278, LOC107409139,
LOC107406259, LOC107406034, LOC107430184, LOC107417171, LOC107408318, LOC107408551, LOC107426770, LOC107428699, LOC107416636, LOC107422216, LOC107417308, LOC107429179, LOC107409340, LOC107415703, LOC107414898, LOC107432123, LOC107419303, LOC107427631, LOC107409449, LOC107415762, LOC107403278, LOC107435131, LOC107403668, LOC107405596, LOC107426811,
LOC107415123, LOC107409517, LOC107433205, LOC107433816, LOC107409567, LOC107432584, LOC107408866, LOC107415800, LOC107406751, LOC107422626, LOC107407634, LOC107415683, LOC107414925, LOC107413172, LOC107412206, LOC107417092, LOC107418672, LOC107420658, LOC107431801, LOC107407978, LOC107426749, LOC107433077, LOC107415538, LOC107424243, LOC107414067,
LOC107415553, LOC107408335, LOC107408114, LOC107425701, LOC107435383, LOC107415944, LOC107409238, LOC107408645, LOC107406146, LOC107427794, LOC107410180, LOC107430390, LOC107427212, LOC107412836, LOC107418089, LOC107412649, LOC107419557, LOC107428134, LOC107407562, LOC107406091, LOC107425818, LOC107409037, LOC107411534, LOC107424828, LOC107413214,
LOC107430150, LOC107423363, LOC107412187, LOC107432449, LOC107408363, LOC107423594, LOC107412180, LOC107412244, LOC107429969, LOC107407916, LOC107407975, LOC107434639, LOC107414520, LOC107413317, LOC107408536, LOC107433951, LOC107419751, LOC107405518, LOC107413210, LOC107408334, LOC107408423, LOC107424542, LOC107413100, LOC107416264, LOC107409268,
LOC107408277, LOC107420846, LOC107423058, LOC107410356, LOC107408573, LOC107415825, LOC107408307, LOC107410812, LOC107429081, LOC107411488, LOC107409310, LOC107431768, LOC107427786, LOC107418435, LOC107422633, LOC107408060, LOC107426856, LOC107411490, LOC107413714, LOC107423435, LOC107422469, LOC107435471, LOC107410736, LOC107427503, LOC107409666,
LOC107409675, LOC107408341, LOC107415152, LOC107424480, LOC107409311, LOC107409214, LOC107416692, LOC107417155, LOC107414080, LOC107409383, LOC107424059, LOC107414307, LOC107415876, LOC107432297, LOC107435316, LOC107424936, LOC107432560, LOC107429369, LOC107435089, LOC107426855, LOC107416976, LOC107412786, LOC107409055, LOC107424115, LOC107407245,
LOC107419014, LOC107433972, LOC107424052, LOC107424715, LOC107422363, LOC107430354, LOC107412823, LOC107408298, LOC107430148, LOC107433041, LOC107429414, LOC107408973, LOC107424304, TRNAD-GUC, LOC107407644, LOC107411571, LOC107407684, LOC107408046, LOC107416832, LOC107419931, LOC107427418, LOC107421738, LOC107419627, LOC107407257, LOC107428385,
LOC107426723, LOC107409455, LOC107435204, LOC107408264, LOC107424157, LOC107406332, LOC107412466, LOC107406514, LOC107423454, LOC107409189, LOC107435456, LOC107406553, LOC107420064, LOC107433495, LOC107432230, LOC107421894, LOC107426091, LOC107416869, LOC107404424, LOC107424595, LOC107404325, LOC107434901, LOC107409001, LOC107426623, LOC107410346,
LOC107414260, LOC107417222, LOC107433386, LOC107417421, LOC107412322, LOC107405604, LOC107417623, LOC107427021, LOC107411730, LOC107428324, LOC107409388, LOC107409264, LOC107406260, LOC107434530, LOC107422665, LOC107420172, LOC107406623, LOC107424685, LOC107417026, LOC107407441, LOC107408160, LOC107408061, LOC107430149, LOC107432235, LOC107422007,
LOC107407760, LOC107429340, LOC107408446, LOC107408702, LOC107418194, LOC107425353, LOC107409151, LOC107432395, LOC107409290, LOC107433136, LOC107434113, LOC107420968, LOC107408796, LOC107423960, LOC107415371, LOC107407838, LOC107404738, LOC107427991, LOC107418957, LOC107411728, LOC107404628, LOC107409796, LOC107408901, LOC107432265, LOC107409646,
LOC107417815, LOC107435102, LOC107414883, LOC107408548, LOC107405903, LOC107428498, LOC107408032, LOC107431222, LOC107421213, LOC107426948, LOC107409672, LOC107415670, LOC107407475, LOC107407875, LOC107428326, LOC107411227, LOC107426053, LOC107414456, LOC107435998, LOC107411575, LOC107413735, LOC107429247, LOC107412245, LOC107426459, LOC107425899,
LOC107416796, LOC107403853, LOC107403362, LOC107427236, LOC107408587, LOC107420253, LOC107410864, LOC107409623, LOC107435272, LOC107414583, LOC107431714, LOC107413223, LOC107410176, LOC107425956, LOC107409068, LOC107416416, LOC107407907, LOC107404658, LOC107433847, LOC107408340, LOC107426187, LOC107415075, LOC107428828, LOC107424498, LOC107411347,
LOC107434808, LOC107410962, LOC107407195, LOC107425969, LOC107419334, LOC107409170, LOC107410230, LOC107428122, LOC107414399, LOC107408978, LOC107414875, LOC107420291, LOC107428307, LOC107417003, LOC107408260, LOC107407955, LOC107423255, LOC107432755, LOC107428642, LOC107408470, LOC107432048, LOC107410253, LOC107430623, LOC107405269, LOC107422710,
LOC107429559, LOC107411588, LOC107429696, LOC107416275, LOC107431874, LOC107418835, LOC107408415, LOC107404779, LOC107433017, LOC107404186, LOC107415035, LOC107424788, LOC107419529, LOC107426998, LOC107421767, LOC107428195, LOC107433148, LOC107422468, LOC107408111, LOC107409067, LOC107435626, LOC107407877, LOC107411078, LOC107430802, LOC107408499,
LOC107409042, LOC107414900, LOC107433658, LOC107409397, LOC107431430, LOC107412124, LOC107410904, LOC107414045, LOC107431895, LOC107412271, LOC107412139, LOC107406814, LOC107416683, LOC107424513, LOC107407425, LOC107416252, LOC107406420, LOC107407947, LOC107414082, LOC107426332, LOC107409400, LOC107408125, LOC107403559, LOC107413003, LOC107432479,
LOC107413415, LOC107423797, LOC107420901, LOC107408266, LOC107431349, LOC107419030, LOC107414413, LOC107407457, LOC107406327, LOC107411112, LOC107408236, LOC107408100, LOC107418808, LOC107411697, LOC107408717, LOC107434429, LOC107408825, LOC107425413, LOC107423997, LOC107407555, LOC107413068, LOC107427411, LOC107425888, LOC107420893, LOC107423002,
LOC107414258, LOC107431087, LOC107407681, LOC107403463, LOC107423741, LOC107415700, LOC107434857, LOC107426833, LOC107403382, LOC107412950, LOC107413863, LOC107405093, LOC107420176, LOC107425934, LOC107413594, LOC107408682, LOC107408826, LOC107429352, LOC107410341, LOC107420384, LOC107420967, LOC107407376, LOC107414668, LOC107414501, LOC107405697,
LOC107423710, LOC107415705, LOC107430478, LOC107427502, LOC107409428, LOC107409601, LOC107409662, LOC107423068, LOC107418266, LOC107434614, LOC107433780, LOC107417891, LOC107429936, LOC107408210, LOC107415645, LOC107404553, LOC107408817, LOC107413583, LOC107412890, LOC107412393, LOC107417545, LOC107426351, LOC107425237, LOC107425693, LOC107411073,
LOC107421027, LOC107415637, LOC107426680, LOC107409134, LOC107415277, LOC107432091, LOC107407050, LOC107417218, LOC107435918, LOC107427388, LOC107429692, LOC107423714, LOC107413105, LOC107422318, LOC107409640, LOC107409549, LOC107428717, LOC107431449, LOC107433086, LOC107406209, LOC107430830, LOC107423243, LOC107422034, LOC107414020, LOC107408892,
LOC107425267, LOC107430742, TRNAR-CCU, LOC107433123, LOC107411840, LOC107408438, LOC107407612, LOC107429046, LOC107430496, LOC107421936, LOC107422391, LOC107419606, LOC107422900, LOC107407828, LOC107419949, LOC107406617, LOC107429370, LOC107409561, LOC107406919, LOC107424237, LOC107416005, LOC107403702, LOC107407496, LOC107409027, LOC107408141,
LOC107411011, LOC107421758, LOC107433319, LOC107416767, LOC107422166, LOC107425452, LOC107426036, LOC107431115, LOC107432757, LOC107409521, LOC107432032, LOC107431490, LOC107416539, LOC107417530, LOC107406786, LOC107407597, LOC107415720, LOC107422855, LOC107408971, LOC107408113, LOC107427864, LOC107418523, LOC107405601, LOC107409725, LOC107411333,
LOC107408369, LOC107406471, LOC107425010, LOC107420263, TRNAF-GAA, LOC107406106, LOC107427833, LOC107411088, LOC107405735, LOC107409698, LOC107421844, LOC107423586, LOC107430073, LOC107408393, LOC107414695, LOC107432202, LOC107406798, LOC107419216, LOC107429600, LOC107420251, LOC107420168, LOC107427614, LOC107408025, LOC107420559, LOC107423550,
LOC107431989, LOC107408725, LOC107407623, LOC107409569, LOC107404592, LOC107405582, LOC107409329, LOC107413158, LOC107432558, LOC107420418, LOC107405908, LOC107416012, LOC107410537, LOC107420465, LOC107408053, LOC107404115, LOC107406793, LOC107409150, LOC107426805, LOC107427101, LOC107410072, LOC107405392, LOC107405086, LOC107433345, LOC107435833,
LOC107405412, LOC107409962, LOC107419369, LOC107419695, LOC107409194, LOC107416524, LOC107416555, LOC107421882, LOC107415808, LOC107409066, LOC107419717, LOC107422356, LOC107425225, LOC107422956, LOC107435349, LOC107407853, LOC107414692, LOC107405316, LOC107411263, LOC107406394, LOC107407120, LOC107408127, LOC107425046, LOC107403587, LOC107404383,
LOC107414728, LOC107435552, LOC107409686, LOC107413736, LOC107405792, LOC107419593, LOC107407938, LOC107417066, LOC107435031, LOC107407007, LOC107415607, LOC107422752, LOC107408308, LOC107407917, LOC107431379, LOC107409294, LOC107417381, LOC107408022, LOC107410195, LOC107408180, LOC107426384, LOC107434970, LOC107416945, LOC107435046, LOC107419972,
LOC107428420, LOC107408296, LOC107427060, LOC107419620, LOC107422357, LOC107411177, LOC107412947, LOC107407620, LOC107435781, LOC107435434, LOC107407816, LOC107409273, LOC107424677, LOC107431601, LOC107432605, LOC107411879, LOC107414310, LOC107409616, LOC107421658, LOC107433789, LOC107411352, LOC107427541, LOC107409386, LOC107430480, LOC107433887,
LOC107406762, LOC107409967, LOC107415774, LOC107407116, LOC107422256, LOC107426730, LOC107410917, LOC107407787, LOC107418731, LOC107418782, LOC107408613, LOC107418341, LOC107408903, LOC107430966, LOC107421199, LOC107407804, LOC107415528, LOC107410007, LOC107413927, LOC107407526, LOC107414024, LOC107413421, LOC107406272, LOC107408562, LOC107421948,
LOC107408506, LOC107406958, LOC107418893, LOC107403938, LOC107435054, LOC107426741, LOC107419065, LOC107428401, LOC107408699, LOC107435718, LOC107408584, LOC107410391, LOC107409304, LOC107424949, LOC107419779, LOC107431371, LOC107405225, LOC107416048, LOC107421904, LOC107411792, LOC107403688, LOC107418836, LOC107433459, LOC107412951, LOC107409949,
LOC107429094, LOC107405184, LOC107415788, LOC107434467, LOC107429550, LOC107409135, LOC107409260, LOC107420202, LOC107423346, LOC107421066, LOC107407857, LOC107431861, LOC107409050, LOC107405404, LOC107403563, LOC107429220, LOC107420347, LOC107421785, LOC107432962, LOC107421013, LOC107407546, LOC107407961, LOC107416323, LOC107421510, LOC107410254,
LOC107421334, LOC107427716, LOC107416028, LOC107431124, LOC107422797, LOC107409366, LOC107410099, LOC107409390, TRNAG-GCC, LOC107411640, LOC107414934, LOC107420717, LOC107432500, LOC107423676, LOC107416386, LOC107412566, LOC107428584, LOC107427820, LOC107427957, LOC107417548, LOC107403785, LOC107421138, LOC107429974, LOC107410824, LOC107408021,
LOC107411725, LOC107408101, LOC107415554, LOC107433020, LOC107408569, LOC107418481, LOC107420062, LOC107421623, LOC107425011, LOC107418815, LOC107417766, LOC107403864, LOC107434588, LOC107410840, LOC107407258, LOC107426346, LOC107404979, LOC107409128, LOC107426691, LOC107429240, LOC107415379, LOC107422682, LOC107407726, LOC107426099, LOC107410277,
LOC107416605, TRNAN-GUU, LOC107426329, LOC107423154, LOC107427489, LOC107408389, LOC107404557, LOC107408670, LOC107408209, LOC107418127, LOC107422118, LOC107407741, LOC107425026, LOC107408754, TRNAC-GCA, LOC107414410, LOC107427530, LOC107435001, LOC107418049, LOC107418185, LOC107404380, LOC107418864, LOC107408737, LOC107425935, LOC107428303,
LOC107427959, LOC107407178, LOC107425732, LOC107405414, LOC107408711, LOC107408753, LOC107432548, LOC107408538, LOC107423813, LOC107403526, LOC107409105, LOC107412808, LOC107409607, LOC107404208, LOC107428834, LOC107406724, LOC107433048, LOC107415614, LOC107407548, LOC107407904, LOC107434462, LOC107423066, LOC107416176, LOC107411885, LOC107424724,
LOC107408269, LOC107413314, LOC107420126, LOC107422736, LOC107424119, LOC107425271, LOC107407251, LOC107423982, LOC107416376, LOC107409114, LOC107416593, LOC107408091, LOC107415462, LOC107426233, LOC107429388, LOC107430058, LOC107408092, LOC107408829, LOC107428200, LOC107413808, LOC107408429, LOC107414165, LOC107416093, LOC107412036, LOC107403737,
LOC107430344, LOC107406328, LOC107419628, LOC107419378, LOC107423416, LOC107406857, LOC107405740, LOC107407980, LOC107429913, LOC107407582, LOC107416255, LOC107422041, LOC107416541, LOC107409501, LOC107421069, LOC107420427, LOC107408164, LOC107420862, LOC107416053, LOC107409087, LOC107435992, LOC107406877, LOC107417007, LOC107430618, LOC107417397,
LOC107406910, LOC107406661, LOC107426461, LOC107421982, LOC107432542, LOC107413872, LOC107420523, LOC107418536, LOC107426881, LOC107408994, LOC107422364, LOC107412339, LOC107425038, LOC107434626, LOC107408454, LOC107405136, LOC107410063, LOC107428183, LOC107435928, LOC107435943, LOC107409054, LOC107431607, LOC107435173, LOC107403936, LOC107430077,
LOC107414062, LOC107409706, LOC107433146, LOC107425979, LOC107404561, LOC107403325, LOC107435487, LOC107418407, LOC107416334, LOC107427987, LOC107430792, LOC107409460, LOC107433122, LOC107426097, LOC107416337, LOC107412287, LOC107405635, LOC107410145, LOC107434495, LOC107408905, LOC107433944, LOC107426221, LOC107408639, LOC107409248, LOC107428586,
LOC107412674, LOC107418571, LOC107407685, LOC107409145, LOC107414320, LOC107431231, LOC107408430, LOC107409209, LOC107429825, LOC107407246, LOC107410451, LOC107408116, LOC107412658, LOC107409193, LOC107408900, LOC107428426, LOC107420614, LOC107406430, LOC107415698, LOC107409647, LOC107425084, LOC107432483, LOC107432730, LOC107418233, LOC107409568,
LOC107418305, LOC107403837, LOC107405809, LOC107411966, LOC107407984, LOC107404813, LOC107423928, LOC107417371, LOC107416674, LOC107423533, LOC107429326, LOC107431218, LOC107419774, LOC107405985, LOC107420932, LOC107409111, LOC107423548, LOC107407326, LOC107410102, LOC107420133, LOC107408420, LOC107407824, LOC107408038, LOC107410466, LOC107409581,
LOC107431852, LOC107416046, LOC107404101, LOC107422078, LOC107414086, LOC107428330, LOC107406441, LOC107428742, LOC107408226, LOC107416004, LOC107409677, LOC107432035, LOC107421692, LOC107409515, LOC107413261, LOC107429637, LOC107435140, LOC107408603, LOC107433677, LOC107412447, LOC107432967, LOC107407786, LOC107433978, LOC107405605, LOC107423037,
LOC107435320, LOC107407757, LOC107406556, LOC107418326, LOC107421670, LOC107431744, LOC107405812, LOC107418832, LOC107419933, LOC107406149, LOC107427705, LOC107407533, LOC107409328, LOC107424747, LOC107408668, LOC107408583, LOC107423829, LOC107427026, LOC107408079, LOC107408302, TRNAP-AGG, LOC107430800, LOC107412777, LOC107421032, LOC107410060,
LOC107417555, LOC107407734, LOC107435336, LOC107407243, LOC107404201, LOC107408749, LOC107431864, LOC107404888, LOC107411929

Product: dehydration-responsive element-binding protein 2D
